Organism: Flexilinea flocculi. Proteins placed by automatic annotation (unreviewed entries).

Member: N-acylneuraminate cytidylyltransferase (EC 2.7.7.43). Genes: ATC1_13252 (A0A0S7BIW3)
  an N-acylneuraminate + CTP = a CMP-N-acyl-beta-neuraminate + diphosphate [RHEA:11344]

Pathway: N-acetylneuraminate metabolism (amino-sugar metabolism) in Flexilinea flocculi.
